A KEGG organism pathway
Organism: Levilactobacillus namurensis (Prokaryotes > Bacteria > Bacilli > Levilactobacillus)
Genes are placed on KEGG's reference pathway by orthology. The organism may not use every step.

[Interactions and regulation (reference wiring, genes placed by orthology)]
* RIN67_01315 [agrA] induces expression of RIN67_01315 [agrA].
* Oxygen activates RIN67_11340 [ciaH].
* RIN67_11340 [ciaH] activates RIN67_11345 [ciaR] by phosphorylation.
* RIN67_11440 [luxS] is linked to R-THMF (relation type not given).

[Genes]
* RIN67_11440: S-ribosylhomocysteine lyase [K07173; EC 4.4.1.21]
* RIN67_00840: APC family permease [K20265]
* RIN67_00490: N-acyl homoserine lactonase family protein [K13075; EC 3.1.1.81]
* ribD (RIN67_06590): bifunctional diaminohydroxyphosphoribosylaminopyrimidine deaminase/5-amino-6-(5-phosphoribosylamino)uracil reductase RibD [K11752; EC 3.5.4.26, 1.1.1.193]
* RIN67_01315: LytTR family DNA-binding domain-containing protein [K07707]
* RIN67_11340: HAMP domain-containing sensor histidine kinase [K14982; EC 2.7.13.3]
* RIN67_11345: response regulator transcription factor [K14983]
* RIN67_00095: peptide ABC transporter substrate-binding protein [K15580]
* RIN67_00585: peptide ABC transporter substrate-binding protein [K15580]
* RIN67_02830: peptide ABC transporter substrate-binding protein [K15580]
* RIN67_02890: peptide ABC transporter substrate-binding protein [K15580]
* RIN67_03925: peptide ABC transporter substrate-binding protein [K15580]
* RIN67_03930: peptide ABC transporter substrate-binding protein [K15580]
* RIN67_03935: peptide ABC transporter substrate-binding protein [K15580]
* RIN67_07845: peptide ABC transporter substrate-binding protein [K15580]
* RIN67_12420: peptide ABC transporter substrate-binding protein [K15580]
* RIN67_12425: peptide ABC transporter substrate-binding protein [K15580]
* RIN67_03940: ABC transporter permease [K15581]
* RIN67_03945: ABC transporter permease [K15582]
* RIN67_03950: ABC transporter ATP-binding protein [K15583]
* RIN67_03955: ATP-binding cassette domain-containing protein [K10823]
* RIN67_01375: oligopeptide ABC transporter substrate-binding protein [K02035]
* RIN67_01400: oligopeptide ABC transporter substrate-binding protein [K02035]
* RIN67_01425: oligopeptide ABC transporter substrate-binding protein [K02035]
* RIN67_01385: ABC transporter permease [K02033]
* RIN67_01410: ABC transporter permease [K02033]
* RIN67_01435: ABC transporter permease [K02033]
* RIN67_01380: ABC transporter permease [K02034]
* RIN67_01405: ABC transporter permease [K02034]
* RIN67_01430: ABC transporter permease [K02034]
* RIN67_01395: ABC transporter ATP-binding protein [K02031]
* RIN67_01420: ABC transporter ATP-binding protein [K02031]
* RIN67_01445: ABC transporter ATP-binding protein [K02031]
* RIN67_01390: ATP-binding cassette domain-containing protein [K02032]
* RIN67_01415: ATP-binding cassette domain-containing protein [K02032]
* RIN67_01440: ATP-binding cassette domain-containing protein [K02032]
* yidC (RIN67_05605): membrane protein insertase YidC [K03217]
* yidC (RIN67_12650): membrane protein insertase YidC [K03217]
* secE (RIN67_10140): preprotein translocase subunit SecE [K03073]
* secG (RIN67_09680): preprotein translocase subunit SecG [K03075]
* RIN67_01130: preprotein translocase subunit SecY [K03076]
* secY (RIN67_04530): preprotein translocase subunit SecY [K03076]
* yajC (RIN67_04990): preprotein translocase subunit YajC [K03210]
* secA2 (RIN67_01135): accessory Sec system translocase SecA2 [K03070; EC 7.4.2.8]
* secA (RIN67_09895): preprotein translocase subunit SecA [K03070; EC 7.4.2.8]
* ftsY (RIN67_05910): signal recognition particle-docking protein FtsY [K03110]
* ffh (RIN67_05920): signal recognition particle protein [K03106; EC 3.6.5.4]

The pathway described above: Quorum sensing - Levilactobacillus namurensis
KEGG pathway lna02024
Class: Cellular Processes > Cellular community - prokaryotes
